Biotin metabolism - Vagococcus fluvialis
KEGG pathway vfv00780
Organism: Vagococcus fluvialis (Prokaryotes > Bacteria > Bacilli > Vagococcus)
The steps and any description are KEGG's general ones. This genome's genes are matched to them by orthology.
Class: Metabolism > Metabolism of cofactors and vitamins

[Pimeloyl-ACP biosynthesis, BioC-BioH pathway, malonyl-ACP => pimeloyl-ACP (module M00572, partly present)]
1. Malonyl-[acyl-carrier protein] => Malonyl-[acp] methyl ester. Reaction R09543. No gene is listed for this step.
2. Malonyl-[acp] methyl ester => 3-Ketoglutaryl-[acp] methyl ester. Malonyl-[acp] methyl ester + Malonyl-[acyl-carrier protein] <=> 3-Ketoglutaryl-[acp] methyl ester + CO2 + Acyl-carrier protein (R10115, EC 2.3.1.179). Catalysed by 3-oxoacyl-[acyl-carrier-protein] synthase II: fabF (K5K99_08560).
3. 3-Ketoglutaryl-[acp] methyl ester => 3-Hydroxyglutaryl-[acp] methyl ester. 3-Ketoglutaryl-[acp] methyl ester + NADPH + H+ <=> 3-Hydroxyglutaryl-[acp] methyl ester + NADP+ (R10116, EC 1.1.1.100). Catalysed by 3-oxoacyl-[acyl-carrier protein] reductase: fabG (K5K99_00355), K5K99_01850, K5K99_03700, fabG (K5K99_08555).
4. 3-Hydroxyglutaryl-[acp] methyl ester => Enoylglutaryl-[acp] methyl ester. 3-Hydroxyglutaryl-[acp] methyl ester <=> Enoylglutaryl-[acp] methyl ester + H2O (R10117, EC 4.2.1.59). Catalysed by 3-hydroxyacyl-[acyl-carrier-protein] dehydratase: fabZ (K5K99_08570).
5. Enoylglutaryl-[acp] methyl ester => Glutaryl-[acp] methyl ester. Enoylglutaryl-[acp] methyl ester + NADPH + H+ <=> Glutaryl-[acp] methyl ester + NADP+ (R10118, EC 1.3.1.10). Catalysed by enoyl-[acyl-carrier protein] reductase I: fabI (K5K99_10475).
6. Glutaryl-[acp] methyl ester => 3-Ketopimeloyl-[acp] methyl ester. Glutaryl-[acp] methyl ester + Malonyl-[acyl-carrier protein] <=> 3-Ketopimeloyl-[acp] methyl ester + CO2 + Acyl-carrier protein (R10119, EC 2.3.1.179). Catalysed by 3-oxoacyl-[acyl-carrier-protein] synthase II: fabF.
7. 3-Ketopimeloyl-[acp] methyl ester => 3-Hydroxypimeloyl-[acp] methyl ester. 3-Ketopimeloyl-[acp] methyl ester + NADPH + H+ <=> 3-Hydroxypimeloyl-[acp] methyl ester + NADP+ (R10120, EC 1.1.1.100). Catalysed by 3-oxoacyl-[acyl-carrier protein] reductase: fabG, K5K99_01850, K5K99_03700.
8. 3-Hydroxypimeloyl-[acp] methyl ester => Enoylpimeloyl-[acp] methyl ester. 3-Hydroxypimeloyl-[acp] methyl ester <=> Enoylpimeloyl-[acp] methyl ester + H2O (R10121, EC 4.2.1.59). Catalysed by 3-hydroxyacyl-[acyl-carrier-protein] dehydratase: fabZ.
9. Enoylpimeloyl-[acp] methyl ester => Pimeloyl-[acyl-carrier protein] methyl ester. Enoylpimeloyl-[acp] methyl ester + NADPH + H+ <=> Pimeloyl-[acyl-carrier protein] methyl ester + NADP+ (R10122, EC 1.3.1.10). Catalysed by enoyl-[acyl-carrier protein] reductase I: fabI.
10. Pimeloyl-[acyl-carrier protein] methyl ester => Pimeloyl-[acyl-carrier protein]. Reaction R09725. No gene is listed for this step.

[Further reactions]
- Biotin => Biotinyl-5'-AMP. ATP + Biotin <=> Diphosphate + Biotinyl-5'-AMP (R01074, EC 6.3.4.15). Catalysed by BirA family transcriptional regulator, biotin operon repressor / biotin---[acetyl-CoA-carboxylase] ligase: K5K99_06865.
- Biotinyl-5'-AMP => Holo-[carboxylase]. Biotinyl-5'-AMP + Apo-[carboxylase] <=> AMP + Holo-[carboxylase] (R05145, EC 6.3.4.15). Catalysed by BirA family transcriptional regulator, biotin operon repressor / biotin---[acetyl-CoA-carboxylase] ligase: K5K99_06865.
